Organism: Triticum turgidum
Source: MapMan bin assignment (PLAZA 5.0)

Genes assigned to this bin (2):
- TRITD2Av1G251940
- TRITD2Bv1G213840

MapMan bin: Solute transport > carrier-mediated transport > maltose transporter (MEX)
Identifier: 24.2.14
Parent bin: Solute transport > carrier-mediated transport
